Isopentenyl diphosphate biosynthesis via DXP pathway in Arthrobacter crusticola

Class: Isoprenoid biosynthesis. Proteins placed by automatic annotation (unreviewed entries).

Sub-pathway: isopentenyl diphosphate from 1-deoxy-D-xylulose 5-phosphate
Step 1 of 6: 1-deoxy-D-xylulose-5-phosphate reductoisomerase (EC 1.1.1.267). Genes: dxr (E2F48_07255, A0A4R5U078)
  2-C-methyl-D-erythritol 4-phosphate + NADP(+) = 1-deoxy-D-xylulose 5-phosphate + NADPH + H(+) [RHEA:13717]
Step 2 of 6: 2-C-methyl-D-erythritol 4-phosphate cytidylyltransferase (EC 2.7.7.60). Genes: ispD (E2F48_13590, A0A4R5TUT1)
  2-C-methyl-D-erythritol 4-phosphate + CTP + H(+) = 4-CDP-2-C-methyl-D-erythritol + diphosphate [RHEA:13429]
Step 3 of 6: 4-(cytidine 5'-diphospho)-2-C-methyl-D-erythritol kinase (EC 2.7.1.148). Genes: ispE (E2F48_06555, A0A4V3AMG3)
  4-CDP-2-C-methyl-D-erythritol + ATP = 4-CDP-2-C-methyl-D-erythritol 2-phosphate + ADP + H(+) [RHEA:18437]
Step 4 of 6: 2-C-methyl-D-erythritol 2,4-cyclodiphosphate synthase (EC 4.6.1.12); 2-C-methyl-D-erythritol 4-phosphate cytidylyltransferase (EC 2.7.7.60). Genes: ispD (E2F48_13920, A0A4R5TV33)
  4-CDP-2-C-methyl-D-erythritol 2-phosphate = 2-C-methyl-D-erythritol 2,4-cyclic diphosphate + CMP [RHEA:23864]
  2-C-methyl-D-erythritol 4-phosphate + CTP + H(+) = 4-CDP-2-C-methyl-D-erythritol + diphosphate [RHEA:13429]
Step 5 of 6: (E)-4-hydroxy-3-methylbut-2-enyl-diphosphate synthase (flavodoxin) (EC 1.17.7.3). Genes: ispG (E2F48_07280, A0A4R5U067)
  (2E)-4-hydroxy-3-methylbut-2-enyl diphosphate + oxidized [flavodoxin] + H2O + 2 H(+) = 2-C-methyl-D-erythritol 2,4-cyclic diphosphate + reduced [flavodoxin] [RHEA:43604]
Step 6 of 6: 4-hydroxy-3-methylbut-2-enyl diphosphate reductase (EC 1.17.7.4). Genes: ispH (E2F48_11410, A0A4R5TXB9)
  isopentenyl diphosphate + 2 oxidized [2Fe-2S]-[ferredoxin] + H2O = (2E)-4-hydroxy-3-methylbut-2-enyl diphosphate + 2 reduced [2Fe-2S]-[ferredoxin] + 2 H(+) [RHEA:24488]
  dimethylallyl diphosphate + 2 oxidized [2Fe-2S]-[ferredoxin] + H2O = (2E)-4-hydroxy-3-methylbut-2-enyl diphosphate + 2 reduced [2Fe-2S]-[ferredoxin] + 2 H(+) [RHEA:24825]
